# Coenzyme metabolism > iron-sulfur cluster assembly machinery > plastid-to-cytosol iron-sulfur cluster transfer

Organism: Cardamine hirsuta
Source: MapMan bin assignment (PLAZA 5.0)

Coenzyme metabolism > iron-sulfur cluster assembly machinery > plastid-to-cytosol iron-sulfur cluster transfer > transfer factor (NEET) (1):
CARHR264580

Identifier: 7.11.4
Parent bin: Coenzyme metabolism > iron-sulfur cluster assembly machinery
Child terms with annotated genes: Coenzyme metabolism > iron-sulfur cluster assembly machinery > plastid-to-cytosol iron-sulfur cluster transfer > transfer factor (NEET) (1)
